DNA replication in Anas zonorhyncha

Class: Genetic information processing. Proteins placed by automatic annotation (unreviewed entries).

Member: ribonucleoside-diphosphate reductase (EC 1.17.4.1). Genes: ENSAZOG00000013398.1 (A0A8B9VBJ9)
  a 2'-deoxyribonucleoside 5'-diphosphate + [thioredoxin]-disulfide + H2O = a ribonucleoside 5'-diphosphate + [thioredoxin]-dithiol [RHEA:23252]
